Oxidative phosphorylation in Methylotenera versatilis 301

Class: Energy metabolism. Proteins placed by automatic annotation (unreviewed entries).

Member: cytochrome-c oxidase (EC 7.1.1.9). Genes: M301_1913 (D7DJS4), M301_2288 (D7DLV9), M301_0848 (D7DPI8)
  4 Fe(II)-[cytochrome c] + O2 + 8 H(+)(in) = 4 Fe(III)-[cytochrome c] + 2 H2O + 4 H(+)(out) [RHEA:11436]
Other members. Genes: M301_1916 (D7DJS7)
